DUMP biosynthesis in Histidinibacterium lentulum

Class: Pyrimidine metabolism. Proteins placed by automatic annotation (unreviewed entries).

Sub-pathway: dUMP from dCTP (dUTP route)
Step 2 of 2: dUTP diphosphatase (EC 3.6.1.23). Genes: dut (EAT49_18250, A0A3N2QRB1)
  dUTP + H2O = dUMP + diphosphate + H(+) [RHEA:10248]
